Organism: Pollutimonas harenae. Proteins placed by automatic annotation (unreviewed entries).

Member: 3-hydroxyisobutyrate dehydrogenase (EC 1.1.1.31). Genes: mmsB (H0A62_10595, A0A853H168)
  3-hydroxy-2-methylpropanoate + NAD(+) = 2-methyl-3-oxopropanoate + NADH + H(+) [RHEA:17681]

Pathway: L-valine degradation (amino-acid degradation) in Pollutimonas harenae.
